L-valine degradation in Pterocles burchelli

Class: Amino-acid degradation. Proteins placed by automatic annotation (unreviewed entries).

Member: 3-hydroxyisobutyryl-CoA hydrolase (EC 3.1.2.4). Genes: Hibch (PTEBUR_R07768, A0A7K5YGC7)
  3-hydroxy-2-methylpropanoyl-CoA + H2O = 3-hydroxy-2-methylpropanoate + CoA + H(+) [RHEA:20888]
